# Fanconi anemia pathway - Ursus americanus (American black bear)
KEGG pathway uar03460
Organism: Ursus americanus (American black bear) (Eukaryotes > Animals > Mammals > Carnivora)
Genes are placed on KEGG's reference pathway by orthology. The organism may not use every step.
Class: Genetic Information Processing > Replication and repair

Interactions and regulation (reference wiring, genes placed by orthology):
  The complex of ATRIP + ATR phosphorylates FANCM, FANCA, FANCG and FANCI.
  FANCM binds FAAP24 and CENPS.
  FAAP24 binds TELO2.
  TELO2 activates ATR.
  ATR phosphorylates BRCA1.
  The complex of USP1 + WDR48 inhibits FANCL.
  The complex of FANCM + FANCG + FANCL + FAAP100 + FANCA + FANCB + UBE2T + CENPS + FANCC + FAAP24 + HES1 + FANCE + FANCF ubiquitinates FANCI and FANCD2.
  FANCD2 activates BRCA2 and FAN1.
  BRCA2 activates RAD51.
  FAN1 activates the complex of MLH1 + PMS2.
  The complex of BLM + RMI1 + RMI2 + TOP3A/TOP3B binds FANCM and RPA1 group (RPA1, RPA2, RPA3, RPA4).
  BRIP1 binds the complex of PALB2 + BRCA2.
  BRIP1 activates the complex of MLH1 + PMS2.
  The complex of PALB2 + BRCA2 activates RAD51C.

Genes:
  REV3L (123792959): DNA polymerase zeta catalytic subunit isoform X1 [K02350; EC 2.7.7.7]
  TOP3A (123779770): DNA topoisomerase 3-alpha [K03165; EC 5.6.2.1]
  TOP3B (123795637): DNA topoisomerase 3-beta-1 [K03165; EC 5.6.2.1]
  POLH (123794847): DNA polymerase eta isoform X1 [K03509; EC 2.7.7.7]
  POLI (123787405): DNA polymerase iota isoform X1 [K03510; EC 2.7.7.7]
  POLK (123800189): DNA polymerase kappa isoform X1 [K03511; EC 2.7.7.7]
  REV1 (123775984): DNA repair protein REV1 isoform X1 [K03515; EC 2.7.7.-]
  RAD51 (123775552): DNA repair protein RAD51 homolog 1 [K04482]
  HES1 (123802085): transcription factor HES-1 [K06054]
  ATR (123788444): serine/threonine-protein kinase ATR isoform X1 [K06640; EC 2.7.11.1]
  RPA1 (123776900): replication protein A 70 kDa DNA-binding subunit isoform X1 [K07466]
  MLH1 (123792845): DNA mismatch repair protein Mlh1 isoform X1 [K08734]
  BRCA2 (123791929): breast cancer type 2 susceptibility protein [K08775]
  MUS81 (123778409): crossover junction endonuclease MUS81 isoform X1 [K08991; EC 3.1.22.-]
  SLX4 (123783321): structure-specific endonuclease subunit SLX4 [K10484]
  BRCA1 (123781964): breast cancer type 1 susceptibility protein isoform X1 [K10605; EC 2.3.2.27]
  FANCL (123785951): E3 ubiquitin-protein ligase FANCL [K10606; EC 2.3.2.27]
  RPA2 (123782338): replication protein A 32 kDa subunit [K10739]
  RPA3 (123789246): replication protein A 14 kDa subunit [K10740]
  RPA4 (123787637): LOW QUALITY PROTEIN: replication protein A 30 kDa subunit [K10741]
  ERCC4 (123778598): DNA repair endonuclease XPF isoform X1 [K10848; EC 3.1.-.-]
  ERCC1 (123800131): DNA excision repair protein ERCC-1 isoform X1 [K10849]
  PMS2 (123802488): mismatch repair endonuclease PMS2 [K10858]
  RAD51C (123776951): DNA repair protein RAD51 homolog 3 isoform X1 [K10870]
  EME1 (123776782): crossover junction endonuclease EME1 isoform X1 [K10882; EC 3.1.22.-]
  EME2 (123783754): probable crossover junction endonuclease EME2 isoform X1 [K10883]
  FANCA (123776676): Fanconi anemia group A protein isoform X1 [K10888]
  FANCB (123797263): Fanconi anemia group B protein [K10889]
  FANCC (123781475): Fanconi anemia group C protein isoform X1 [K10890]
  FANCD2 (123799201): Fanconi anemia group D2 protein isoform X1 [K10891]
  FANCE (123776208): Fanconi anemia group E protein isoform X1 [K10892]
  FANCF (123799480): Fanconi anemia group F protein [K10893]
  FANCG (123781008): Fanconi anemia group G protein isoform X1 [K10894]
  FANCI (123802377): Fanconi anemia group I protein [K10895]
  FANCM (123793500): Fanconi anemia group M protein [K10896]
  PALB2 (123778815): partner and localizer of BRCA2 isoform X1 [K10897]
  FAAP24 (123791433): Fanconi anemia core complex-associated protein 24 [K10898]
  BLM (123802426): Bloom syndrome protein [K10901; EC 5.6.2.4]
  ATRIP (123779874): ATR-interacting protein isoform X1 [K10905]
  RMI1 (123781424): recQ-mediated genome instability protein 1 isoform X1 [K10990]
  FAAP100 (123777910): Fanconi anemia core complex-associated protein 100 isoform X1 [K10993]
  TELO2 (123783737): telomere length regulation protein TEL2 homolog isoform X1 [K11137]
  CENPS (123779088): centromere protein S-like [K11511]
  USP1 (123795364): ubiquitin carboxyl-terminal hydrolase 1 [K11832; EC 3.4.19.12]
  UBE2T (123785741): ubiquitin-conjugating enzyme E2 T [K13960; EC 2.3.2.23]
  SLX1A (123784600): structure-specific endonuclease subunit SLX1 [K15078; EC 3.6.1.-]
  WDR48 (123792823): WD repeat-containing protein 48 isoform X1 [K15361]
  BRIP1 (123777000): Fanconi anemia group J protein isoform X1 [K15362; EC 5.6.2.3]
  FAN1 (123790766): fanconi-associated nuclease 1 [K15363; EC 3.1.21.-, 3.1.4.1]
  RMI2 (123783532): recQ-mediated genome instability protein 2 [K15365]
  POLN (123777832): DNA polymerase nu [K16618; EC 2.7.7.7]
